Organism: Frischella perrara. Proteins placed by automatic annotation (unreviewed entries).

Member: glycine hydroxymethyltransferase (EC 2.1.2.1). Genes: glyA (FPB0191_01479, A0A0A7S7P0)
  (6R)-5,10-methylene-5,6,7,8-tetrahydrofolate + glycine + H2O = (6S)-5,6,7,8-tetrahydrofolate + L-serine [RHEA:15481]
Member: methylenetetrahydrofolate reductase (NADH) (EC 1.5.1.54); methylenetetrahydrofolate reductase [NAD(P)H] (EC 1.5.1.20). Genes: FPB0191_02286 (A0A0A7S3L9)
  (6S)-5-methyl-5,6,7,8-tetrahydrofolate + NAD(+) = (6R)-5,10-methylene-5,6,7,8-tetrahydrofolate + NADH + H(+) [RHEA:19821]
Member: formate--tetrahydrofolate ligase (EC 6.3.4.3). Genes: fhs (FPB0191_00045, A0A0A7RXG9)
  (6S)-5,6,7,8-tetrahydrofolate + formate + ATP = (6R)-10-formyltetrahydrofolate + ADP + phosphate [RHEA:20221]
Member: methenyltetrahydrofolate cyclohydrolase (EC 3.5.4.9); methylenetetrahydrofolate dehydrogenase (NADP(+)) (EC 1.5.1.5). Genes: folD (FPB0191_00731, A0A0A7RZ07)
  (6R)-5,10-methenyltetrahydrofolate + H2O = (6R)-10-formyltetrahydrofolate + H(+) [RHEA:23700]
  (6R)-5,10-methylene-5,6,7,8-tetrahydrofolate + NADP(+) = (6R)-5,10-methenyltetrahydrofolate + NADPH [RHEA:22812]

Pathway: tetrahydrofolate interconversion (one-carbon metabolism) in Frischella perrara.
